One carbon pool by folate - Comamonas testosteroni TK102
KEGG pathway ctes00670
Organism: Comamonas testosteroni TK102 (Prokaryotes > Bacteria > Betaproteobacteria > Comamonas)
Genes are placed on KEGG's reference pathway by orthology. The organism may not use every step.
Only part of this genome's gene assignments is listed here.
Class: Metabolism > Metabolism of cofactors and vitamins

## C1-unit interconversion, prokaryotes (module M00140, partly present)
(1) Tetrahydrofolate <=> 5,10-Methylenetetrahydrofolate. 5,10-Methylenetetrahydrofolate + Glycine + H2O <=> Tetrahydrofolate + L-Serine (R00945, EC 2.1.2.1). Catalysed by glycine hydroxymethyltransferase: O987_19295.
(2) 5,10-Methylenetetrahydrofolate <=> 5,10-Methenyltetrahydrofolate. 5,10-Methylenetetrahydrofolate + NADP+ <=> 5,10-Methenyltetrahydrofolate + NADPH (R01220, EC 1.5.1.5). Catalysed by methylenetetrahydrofolate dehydrogenase (NADP+) / methenyltetrahydrofolate cyclohydrolase: O987_13672.
(3) 5,10-Methenyltetrahydrofolate <=> 10-Formyltetrahydrofolate. 5,10-Methenyltetrahydrofolate + H2O <=> 10-Formyltetrahydrofolate + H+ (R01655, EC 3.5.4.9). Catalysed by methylenetetrahydrofolate dehydrogenase (NADP+) / methenyltetrahydrofolate cyclohydrolase: O987_13672.
(4) 10-Formyltetrahydrofolate <=> Tetrahydrofolate. Reaction R00943.

## Methionine degradation (module M00035, partly present)
(1) L-Methionine => S-Adenosyl-L-methionine. Orthophosphate + Diphosphate + S-Adenosyl-L-methionine <=> ATP + L-Methionine + H2O (R00177, EC 2.5.1.6). Catalysed by S-adenosylmethionine synthetase: O987_03565.
(2) S-Adenosyl-L-methionine => S-Adenosyl-L-homocysteine. S-Adenosyl-L-methionine + DNA cytosine <=> S-Adenosyl-L-homocysteine + 5-Methylcytosine in DNA (R04858, EC 2.1.1.37). Catalysed by DNA (cytosine-5)-methyltransferase 1: O987_21065.
(3) S-Adenosyl-L-homocysteine => L-Homocysteine. S-Adenosyl-L-homocysteine + H2O <=> Adenosine + L-Homocysteine (R00192, EC 3.13.2.1). Catalysed by adenosylhomocysteinase: O987_02920.
(4) L-Serine + L-Homocysteine => L-Cystathionine. Reaction R01290.

## Further reactions
- Tetrahydrofolate <=> 5,10-Methylenetetrahydrofolate. [Protein]-S8-aminomethyldihydrolipoyllysine + Tetrahydrofolate <=> Dihydrolipoylprotein + 5,10-Methylenetetrahydrofolate + Ammonia (R04125, EC 2.1.2.10). Catalysed by glycine cleavage system T protein (aminomethyltransferase): gcvT (O987_13295).
- 5,10-Methylenetetrahydrofolate <=> Dihydrofolate. dUMP + 5,10-Methylenetetrahydrofolate <=> Dihydrofolate + dTMP (R02101, EC 2.1.1.45). Catalysed by thymidylate synthase: O987_19390.
- Dihydrofolate <=> Tetrahydrofolate. Tetrahydrofolate + NAD+ <=> Dihydrofolate + NADH + H+ (R00936, EC 1.5.1.3). Catalysed by dihydrofolate reductase: O987_19395.
- Dihydrofolate <=> Tetrahydrofolate. Tetrahydrofolate + NADP+ <=> Dihydrofolate + NADPH + H+ (R00939, EC 1.5.1.3). Catalysed by dihydrofolate reductase: O987_19395.
- 5,10-Methenyltetrahydrofolate => Folinic acid. Folinic acid <=> 5,10-Methenyltetrahydrofolate + H2O (R02300, EC 2.1.2.10). Catalysed by glycine cleavage system T protein (aminomethyltransferase): gcvT.
- Folinic acid => 5,10-Methenyltetrahydrofolate. ATP + Folinic acid + H+ <=> ADP + Orthophosphate + 5,10-Methenyltetrahydrofolate (R02301, EC 6.3.3.2). Catalysed by 5-formyltetrahydrofolate cyclo-ligase: O987_25370.
- 5,10-Methenyltetrahydrofolate => Tetrahydrofolate. 5'-Phosphoribosylglycinamide + 5,10-Methenyltetrahydrofolate + H2O <=> 5'-Phosphoribosyl-N-formylglycinamide + Tetrahydrofolate (R04326, EC 2.1.2.2). Catalysed by phosphoribosylglycinamide formyltransferase 1: O987_04890.
- 10-Formyltetrahydrofolate => Tetrahydrofolate. 10-Formyltetrahydrofolate + H2O <=> Formate + Tetrahydrofolate (R00944, EC 3.5.1.10). Catalysed by formyltetrahydrofolate deformylase: purU (O987_25945).
- 10-Formyltetrahydrofolate <=> Tetrahydrofolate. 10-Formyltetrahydrofolate + 5'-Phosphoribosylglycinamide <=> Tetrahydrofolate + 5'-Phosphoribosyl-N-formylglycinamide (R04325, EC 2.1.2.2). Catalysed by phosphoribosylglycinamide formyltransferase 1: O987_04890.
- 10-Formyltetrahydrofolate <=> Tetrahydrofolate. 10-Formyltetrahydrofolate + 1-(5'-Phosphoribosyl)-5-amino-4-imidazolecarboxamide <=> Tetrahydrofolate + 1-(5'-Phosphoribosyl)-5-formamido-4-imidazolecarboxamide (R04560, EC 2.1.2.3). Catalysed by phosphoribosylaminoimidazolecarboxamide formyltransferase / IMP cyclohydrolase: purH (O987_24245).
- Folate => Tetrahydrofolate. Tetrahydrofolate + 2 NAD+ <=> Folate + 2 NADH + 2 H+ (R00937, EC 1.5.1.3). Catalysed by dihydrofolate reductase: O987_19395.
- Folate => Tetrahydrofolate. Tetrahydrofolate + 2 NADP+ <=> Folate + 2 NADPH + 2 H+ (R00940, EC 1.5.1.3). Catalysed by dihydrofolate reductase: O987_19395.
- Folate <=> Dihydrofolate. Dihydrofolate + NAD+ <=> Folate + NADH + H+ (R02235, EC 1.5.1.3). Catalysed by dihydrofolate reductase: O987_19395.
- Folate <=> Dihydrofolate. Dihydrofolate + NADP+ <=> Folate + NADPH + H+ (R02236, EC 1.5.1.3). Catalysed by dihydrofolate reductase: O987_19395.

## Other genes on the map
- O987_13280: glycine cleavage system P protein (glycine dehydrogenase) [K00281; EC 1.4.4.2]
- O987_13090: dihydrolipoyl dehydrogenase [K00382; EC 1.8.1.4]
- O987_13700: dihydrolipoyl dehydrogenase [K00382; EC 1.8.1.4]
- O987_13290: glycine cleavage system H protein [K02437]

## Modules complete in this genome
- Tetrahydrofolate biosynthesis, GTP => THF (M00126)
- Glycine cleavage system (M00621)
